Siroheme biosynthesis in Pseudoprimorskyibacter insulae

Class: Porphyrin-containing compound metabolism. Proteins placed by automatic annotation (unreviewed entries).

Sub-pathway: sirohydrochlorin from precorrin-2
Step 1 of 1: precorrin-2 dehydrogenase (EC 1.3.1.76). Genes: cysG_1 (PRI8871_01657, A0A2R8AVA2)
  precorrin-2 + NAD(+) = sirohydrochlorin + NADH + 2 H(+) [RHEA:15613]

Not placed at a step:
Other members. Genes: cysG_2 (PRI8871_02290, A0A2R8AWS9)
